A KEGG organism pathway
Organism: Herbiconiux salviae (Prokaryotes > Bacteria > Actinomycetota > Herbiconiux)
Projected from a reference pathway through KEGG orthologs, so not all of it need apply to this organism.

[Genes]
  HL652_18915: peptidylprolyl isomerase [K03767; EC 5.2.1.8]

Name of this pathway: Viral life cycle - HIV-1 - Herbiconiux salviae
KEGG pathway hea03250
Class: Genetic Information Processing > Information processing in viruses
